One subsystem of AGORA2 Paeniclostridium sordellii W2946, a genome-scale metabolic model of Paeniclostridium sordellii W2946, version 2.01: 13 reactions and 9 genes.
Reactions are grouped by the subsystem they have in other AGORA2 strains.

- D-Erythrose 4-phosphate + H2O + Phosphoenolpyruvate -> 2-Dehydro-3-deoxy-D-arabino-heptonate 7-phosphate + phosphate in the cytoplasm. 3-deoxy-D-arabino-heptulosonate 7-phosphate synthetase (EC 4.1.2.15), encoded by unknown genes and Paeniclostridium_sordellii_W2946__.RAST.CDS.1396.
- 2-Dehydro-3-deoxy-D-arabino-heptonate 7-phosphate -> 3-Dehydroquinate + phosphate in the cytoplasm. 3-dehydroquinate synthase (EC 4.2.3.4), encoded by Paeniclostridium_sordellii_W2946__.RAST.CDS.2423.
- 3-Dehydroquinate -> 3-Dehydroshikimate + H2O in the cytoplasm. 3-dehydroquinate dehydratase, irreversible (EC 4.2.1.10), encoded by Paeniclostridium_sordellii_W2946__.RAST.CDS.2570.
- 3-Dehydroshikimate + H+ + NADPH <-> NADP+ + Shikimate in the cytoplasm. shikimate dehydrogenase (EC 1.1.1.25), encoded by Paeniclostridium_sordellii_W2946__.RAST.CDS.2564.
- ATP + Shikimate -> ADP + H+ + Shikimate 5-phosphate in the cytoplasm. shikimate kinase (EC 2.7.1.71), encoded by Paeniclostridium_sordellii_W2946__.RAST.CDS.2569.
- Phosphoenolpyruvate + Shikimate 5-phosphate <-> 5-O-(1-Carboxyvinyl)-3-phosphoshikimate + phosphate in the cytoplasm. 3-phosphoshikimate 1-carboxyvinyltransferase (EC 2.5.1.19), encoded by Paeniclostridium_sordellii_W2946__.RAST.CDS.2424.
- 5-O-(1-Carboxyvinyl)-3-phosphoshikimate -> chorismate + phosphate in the cytoplasm. chorismate synthase (EC 4.2.3.5), encoded by Paeniclostridium_sordellii_W2946__.RAST.CDS.2422.
- chorismate -> Prephenate in the cytoplasm. chorismate mutase (EC 5.4.99.5), encoded by Paeniclostridium_sordellii_W2946__.RAST.CDS.876.
- L-Arogenate + Oxaloacetate <-> L-aspartate + Prephenate in the cytoplasm. L-arogenate:2-oxoglutarate aminotransferase (EC 2.6.1.57), encoded by Paeniclostridium_sordellii_W2946__.RAST.CDS.2595.
- ATP + CoA + phenylacetate -> AMP + phenylacetyl-CoA(4-) + Diphosphate in the cytoplasm. Phenylacetate Coenzyme A Ligase (EC 6.2.1.30), no gene assigned.
- H2O + O2 + phenylacetyl-CoA(4-) -> cis-dihydrodiol derivative of phenylacetyl-CoA in the cytoplasm. predicted multicomponent oxygenase/reductase subunit for phenylacetic acid degradation (EC 1.14.13.149), no gene assigned.
- CoA + cis-dihydrodiol derivative of phenylacetyl-CoA + H2O -> Acetyl-CoA + 3-hydroxyadipyl-CoA in the cytoplasm. Beta-ketoadipyl-CoA thiolase (EC 2.3.1.16), no gene assigned.
- 2-Oxoglutarate + L-phenylalanine <-> L-glutamate + keto-phenylpyruvate in the cytoplasm. Phenylalanine Transaminase (EC 2.6.1.1, 2.6.1.42, 2.6.1.5, 2.6.1.57, 2.6.1.58, 2.6.1.9), encoded by Paeniclostridium_sordellii_W2946__.RAST.CDS.2595.

Genes: Paeniclostridium_sordellii_W2946__.RAST.CDS.876, Paeniclostridium_sordellii_W2946__.RAST.CDS.2422, Paeniclostridium_sordellii_W2946__.RAST.CDS.1396, Paeniclostridium_sordellii_W2946__.RAST.CDS.2423, Paeniclostridium_sordellii_W2946__.RAST.CDS.2570, Paeniclostridium_sordellii_W2946__.RAST.CDS.2595, Paeniclostridium_sordellii_W2946__.RAST.CDS.2424, Paeniclostridium_sordellii_W2946__.RAST.CDS.2564, Paeniclostridium_sordellii_W2946__.RAST.CDS.2569

Subsystem: Phenylalanine metabolism